Organism: Amycolatopsis antarctica. Proteins placed by automatic annotation (unreviewed entries).

Sub-pathway: 1-deoxy-D-xylulose 5-phosphate from D-glyceraldehyde 3-phosphate and pyruvate
Step 1 of 1: 1-deoxy-D-xylulose-5-phosphate synthase (EC 2.2.1.7). Genes: dxs (CFN78_21425, A0A263CYR4)
  D-glyceraldehyde 3-phosphate + pyruvate + H(+) = 1-deoxy-D-xylulose 5-phosphate + CO2 [RHEA:12605]

Pathway: 1-deoxy-D-xylulose 5-phosphate biosynthesis (metabolic intermediate biosynthesis) in Amycolatopsis antarctica.
